MapMan bin: Vesicle trafficking > post-Golgi trafficking > vesicle tethering > HOPS/CORVET tethering complexes > component VPS16/VCL1
Species: Glycine max
Database: MapMan bin assignment (PLAZA 5.0)
Identifier: 22.3.4.9.2
Parent bin: Vesicle trafficking > post-Golgi trafficking > vesicle tethering > HOPS/CORVET tethering complexes

Genes assigned to this bin (2):
- LOC100812079 (protein VACUOLELESS1)
- LOC100817661 (protein VACUOLELESS1)
